Organism: Aquariibacter albus. Proteins placed by automatic annotation (unreviewed entries).

Member: 6-carboxytetrahydropterin synthase (EC 4.1.2.50). Genes: H4F90_09170 (A0A839HSL1)
  7,8-dihydroneopterin 3'-triphosphate + H2O = 6-carboxy-5,6,7,8-tetrahydropterin + triphosphate + acetaldehyde + 2 H(+) [RHEA:27966]
Member: 7-carboxy-7-deazaguanine synthase (EC 4.3.99.3). Genes: queE (H4F90_09165, A0A839HRP9)
  6-carboxy-5,6,7,8-tetrahydropterin + H(+) = 7-carboxy-7-carbaguanine + NH4(+) [RHEA:27974]
Member: 7-cyano-7-deazaguanine synthase (EC 6.3.4.20). Genes: queC (H4F90_13765, A0A839HM18)
  7-carboxy-7-carbaguanine + NH4(+) + 2 ATP = 7-cyano-7-carbaguanine + 2 AMP + 2 diphosphate + 2 H(+) [RHEA:27982]

Pathway: 7-cyano-7-deazaguanine biosynthesis (purine metabolism) in Aquariibacter albus.
